MapMan bin: Photosynthesis > photophosphorylation > photosystem II > PS-II complex > component PsbR
Species: Tripterygium wilfordii
Database: MapMan bin assignment (PLAZA 5.0)
Identifier: 1.1.1.2.8
Parent bin: Photosynthesis > photophosphorylation > photosystem II > PS-II complex

Genes assigned to this bin (2):
- TWI38G0568
- TWI38G0625
